Protein lipoylation via endogenous pathway in Coniella lustricola

Class: Protein modification. Proteins placed by automatic annotation (unreviewed entries).

Sub-pathway: protein N(6)-(lipoyl)lysine from octanoyl-[acyl-carrier-protein]
Step 2 of 2: lipoyl synthase (EC 2.8.1.8). Genes: BD289DRAFT_447358 (A0A2T2ZT79)
  [[Fe-S] cluster scaffold protein carrying a second [4Fe-4S](2+) cluster] + N(6)-octanoyl-L-lysyl-[protein] + 2 oxidized [2Fe-2S]-[ferredoxin] + 2 S-adenosyl-L-methionine + 4 H(+) = [[Fe-S] cluster scaffold protein] + N(6)-[(R)-dihydrolipoyl]-L-lysyl-[protein] + 4 Fe(3+) + 2 hydrogen sulfide + 2 5'-deoxyadenosine + 2 L-methionine + 2 reduced [2Fe-2S]-[ferredoxin] [RHEA:16585]
